EMBL GEMs Lutibacter flavus DSM 27993: genome-scale metabolic model of Lutibacter flavus DSM 27993
Built automatically with CarveMe from the RefSeq genome (Machado et al. 2018, PMID 30192979).

The model has 1441 reactions, 1046 metabolites and 652 genes. Metabolites by compartment: cytosol 753, periplasm 152, extracellular space 141.
The model file names no subsystems; reactions are grouped by the subsystem or pathway that their identifiers have in BiGG, VMH, KEGG or MetaCyc, so a group may be only a fragment of its pathway.

Subsystems (reactions, genes):
- Exchange and demand reactions: 142, 0
- Cofactor and Prosthetic Group Biosynthesis: 109, 92
- Cell Envelope Biosynthesis: 97, 28
- Transport, Inner Membrane: 94, 33
- Nucleotide Salvage Pathway: 94, 50
- Glycerophospholipid metabolism: 87, 6
- Alternate Carbon Metabolism: 80, 68
- Transport, Outer Membrane Porin: 65, 5
- Transport: 49, 35
- Membrane Lipid Metabolism: 42, 21
- Transport, extracellular: 34, 16
- Inorganic Ion Transport and Metabolism: 26, 13
- Arginine and proline metabolism: 24, 24
- Purine and Pyrimidine Biosynthesis: 24, 22
- Glycolysis / Gluconeogenesis: 24, 30
- Reactions with no subsystem: 22, 15
- Tyrosine, Tryptophan, and Phenylalanine Metabolism: 21, 28
- Methionine Metabolism: 19, 12
- Valine, leucine, and isoleucine metabolism: 17, 16
- Lysine metabolism: 16, 7
- Histidine metabolism: 15, 12
- Cysteine Metabolism: 14, 22
- Folate Metabolism: 14, 8
- Amino acids and related molecules: 13, 8
- Threonine and Lysine Metabolism: 12, 13
- Transport, Outer Membrane: 11, 4
- Pentose phosphate pathway: 11, 11
- Lipopolysaccharide Biosynthesis / Recycling: 11, 11
- Murein Recycling: 10, 10
- Glycine and Serine Metabolism: 9, 11
- Oxidative Phosphorylation: 9, 12
- Citric Acid Cycle: 8, 12
- Lipids: 7, 7
- Glutamate metabolism: 7, 10
- 4 hydroxyphenylacetate catabolism: 6, 3
- Tyrosine metabolism: 6, 4
- Pyruvate metabolism: 6, 7
- Amino Acid Metabolism: 6, 5
- Alanine and Aspartate Metabolism: 6, 9
- Nitrogen metabolism: 6, 2
- Mannan Metabolism: 6, 2
- Xylan Metabolism: 6, 4
- NAD Metabolism: 6, 6
- Carbohydrates and related molecules: 5, 4
- Energy Metabolism: 5, 4
- Central Metabolism: 5, 7
- Glucan Metabolism: 5, 4
- Murein Biosynthesis: 5, 3
- Anaplerotic Reactions: 5, 8
- Nucleotides and nucleic acids: 4, 3
- TCA cycle: 4, 4
- Methylglyoxal Metabolism: 4, 4
- Pyrimidine metabolism: 4, 3
- Valine, leucine and isoleucine degradation: 4, 2
- Riboflavin metabolism: 3, 3
- Vitamins and Cofactor Biosynthesis: 3, 3
- Lysine biosynthesis: 3, 2
- Nucleotide Metabolism: 3, 3
- Starch and sucrose metabolism: 3, 4
- Sterol Biosynthesis: 3, 1
- Galactose metabolism: 3, 2
- Glycine, serine, alanine, and threonine metabolism: 3, 2
- Fatty acid synthesis: 3, 2
- Aromatic Compounds Degradation, B Ketoadipate pathway: 3, 2
- Fatty Acid Degradation: 2, 3
- Propanoate metabolism: 2, 4
- Nucleotides: 2, 3
- Cellulose Metabolism: 2, 2
- Glycine, serine and threonine metabolism: 2, 1
- Purine metabolism: 2, 2
- Other Amino Acid Metabolism: 2, 2
- Folate biosynthesis: 2, 1
- Polyprenyl Metabolism: 2, 1
- Fatty acid activation: 2, 3
- Respiratory chain: 2, 3
- Glyoxylate Metabolism: 2, 1
- Glutathione metabolism: 2, 1
- Laminarine Metabolism: 2, 3
- Biomass and maintenance functions: 2, 3
- Gluconeogenesis: 2, 2
- Respiration: 2, 1
- Glycogen and sucrose metabolism: 2, 1
- Aromatic Compound degradation: 2, 1
- Urea cycle and metabolism of amino groups: 1, 0
- Aminosugars metabolism: 1, 0
- IMP Biosynthesis: 1, 2
- Glycerolipid metabolism: 1, 2
- Starch metabolism: 1, 1
- Phenylalanine, tyrosine and tryptophan biosynthesis: 1, 2
- UTP/CTP de novo Synthesis: 1, 1
- Tetrahydrobiopterin: 1, 1
- Fatty Acid Metabolism: 1, 0
- Wood Ljungadhl Pathway: 1, 1
- Putative Transporters: 1, 0
- One carbon pool by folate: 1, 2
- Membrane Metabolism: 1, 0
- Glycogen Metabolism: 1, 1
- Glyoxylate and dicarboxylate metabolism: 1, 1
- Butanoate metabolism: 1, 2
- Terpenoid backbone biosynthesis: 1, 1
- Fatty acid elongation: 1, 2
- Other: 1, 0
- Nitrite metabolism: 1, 1
- Aromatic Acid Breakdown: 1, 1
- Homogentisate Pathway: 1, 1
- Vitamin B6 metabolism: 1, 2
- Pyridoxine Metabolism: 1, 1
- Alternate Carbon source: 1, 0
- Fructose and mannose metabolism: 1, 0
- Secondary transporters: 1, 1
- Sulfur metabolism: 1, 2
- Lipopolysaccharide biosynthesis: 1, 0
- Cofactor and Prosthetic Group Metabolism: 1, 3
- Aminosugar metabolism: 1, 2
- UREA CYCLE: 1, 0

Biomass reaction Biomass reaction: 0.000215957 10-Formyltetrahydrofolate + 0.497466 L-Alanine + 0.000215957 S-Adenosyl-L-methionine + 0.286451 L-Arginine + 0.233442 L-Asparagine + 0.233442 L-Aspartate + 52.4155 ATP + 0.00504062 Calcium + 0.00504062 Chloride + 0.000557809 Coenzyme A + 9.68419e-05 Co2+ + 0.129292 CTP + 0.000686609 Cu2+ + 0.0886878 L-Cysteine + 0.0253397 DATP + 0.0261638 DCTP + 0.0261638 DGTP + 0.0253397 DTTP + 0.000215957 Flavin adenine dinucleotide oxidized + 0.00650293 Fe2+ + 0.00756142 Fe3+ + 0.254849 L-Glutamine + 0.254849 L-Glutamate + 0.59329 Glycine + 0.208303 GTP + 47.0666 H2O + 0.0917461 L-Histidine + 0.281354 L-Isoleucine + 0.189029 Potassium + 0.436303 L-Leucine + 0.332324 L-Lysine + 0.148832 L-Methionine + 0.00840103 Magnesium + 0.000215957 5,10-Methylenetetrahydrofolate + 0.000669178 Mn2+ + 9.68419e-05 Menaquinol 8 + 0.00177318 Nicotinamide adenine dinucleotide + 0.000432883 Nicotinamide adenine dinucleotide phosphate + 0.179414 L-Phenylalanine + 0.214074 L-Proline + 0.000215957 Pyridoxal 5'-phosphate + 0.000215957 Riboflavin + 0.208977 L-Serine + 0.004201 Sulfate + 0.000215957 5,6,7,8-Tetrahydrofolate + 0.000215957 Thiamine diphosphate + 0.245675 L-Threonine + 0.0550478 L-Tryptophan + 0.133541 L-Tyrosine + 0.0968419 Undecaprenyl-diphospho-N-acetylmuramoyl-(N-acetylglucosamine)-L-ala-D-glu-meso-2,6-diaminopimeloyl-D-ala-D-ala + 0.139553 UTP + 0.409798 L-Valine + 0.000330231 Zinc => 52.2462 ADP + 52.2462 H+ + 52.242 Phosphate + 0.749462 Diphosphate